Organism: Populus trichocarpa
Source: PlantGSEA

Genes (2):
Potri.011G140000 Potri.001G436200

Set: KEGG_KINESIN_FAMILY_MEMBER_C2/C3
kinesin family member C2/C3
